Membrane bioenergetics in Citreimonas salinaria DSM 26880
Subsystem of EMBL GEMs Citreimonas salinaria DSM 26880, a genome-scale metabolic model of Citreimonas salinaria DSM 26880. It holds 3 reactions and 1 gene.
The model file names no subsystems; reactions are grouped by the subsystem or pathway that their identifiers have in BiGG, VMH, KEGG or MetaCyc, so a group may be only a fragment of its pathway.

1. FMN reductase  NADPH dependent
   FMN + H+ + NADPH => NADP+ + Flavin mononucleotide reduced  (cytosol)

2. Menauinol oxidase  72 protons
   4 H+ [cytosol] + 0.5 O2 [cytosol] + Menaquinol 7 [cytosol] => H2O [cytosol] + 4 H+ [extracellular space] + Menaquinone 7 [cytosol]

3. NADH dehydrogenase  Menaquinone 7  no proton
   H+ + NADH + Menaquinone 7 => NAD+ + Menaquinol 7  (cytosol)
   Genes: WP_089884811.1